A KEGG organism pathway
Organism: Clostridium saccharolyticum WM1 (Prokaryotes > Bacteria > Clostridia > Lacrimispora)
Genes are placed on KEGG's reference pathway by orthology. The organism may not use every step.

## Reactions
Carbamoyl phosphate => Carbamate. ATP + Carbamate <=> ADP + Carbamoyl phosphate (R01395, EC 2.7.2.2). Catalysed by carbamate kinase: Closa_1030, Closa_2519.
Ammonia => L-Glutamine. ATP + L-Glutamate + Ammonia <=> ADP + Orthophosphate + L-Glutamine (R00253, EC 6.3.1.2). Catalysed by glutamine synthetase: Closa_0466, Closa_1272.
L-Glutamate <=> Ammonia. L-Glutamate + NADP+ + H2O <=> 2-Oxoglutarate + Ammonia + NADPH + H+ (R00248, EC 1.4.1.13, 1.4.1.4). Catalysed by glutamate dehydrogenase (NADP+): Closa_4283; glutamate synthase (NADPH) large chain: Closa_2485; glutamate synthase (NADPH) small chain: Closa_1143, Closa_2484, Closa_2933.
L-Glutamine => L-Glutamate. 2 L-Glutamate + NADP+ <=> L-Glutamine + 2-Oxoglutarate + NADPH + H+ (R00114, EC 1.4.1.13). Catalysed by glutamate synthase (NADPH) large chain: Closa_2485; glutamate synthase (NADPH) small chain: Closa_1143, Closa_2484, Closa_2933.
CO2 => HCO3-. HCO3- + H+ <=> CO2 + H2O (R10092, EC 4.2.1.1). Catalysed by carbonic anhydrase: Closa_2626.
Hydroxylamine => Ammonia. Ammonia + NAD+ + H2O <=> Hydroxylamine + NADH + H+ (R00143, EC 1.7.99.1). Catalysed by hydroxylamine reductase: Closa_2590, Closa_2549.
2-Nitropropane => Nitrite. Ethylnitronate + Oxygen + Reduced FMN <=> Acetaldehyde + Nitrite + FMN + H2O (R00025, EC 1.13.12.16). Catalysed by nitronate monooxygenase: Closa_0040.

## Compounds on the reference map, across all species
H2O; ATP; NAD+; NADH; NADPH; Oxygen; ADP; CO2; Ammonia; FAD; Pyruvate; L-Glutamate; Glycine; L-Aspartate; Formate; L-Glutamine; Formaldehyde; H+; Nitrite; Methanol; L-Asparagine; Carbamoyl phosphate; Hydroxylamine; Nitrate; Ubiquinol; Ubiquinone; Formamide; Cytochrome c; Nitric oxide; Nitrogen; Nitrile; Menaquinone; Nitrous oxide; Cytochrome c-552; NH4+; Carbonic acid; NH4OH; Cyanate; Methane; Carbamate; Ferredoxin; Hydrazine; Menaquinol; Nitroalkane; Cytochrome c-554; Cytochrome P-460; Membrane-associated cytochrome c-552; Cytochrome c-550; Pseudoazurin; Cytochrome b; Molybdopterin guanine dinucleotide; Ferredoxin N; FdI

The pathway described above: Nitrogen metabolism - Clostridium saccharolyticum WM1
KEGG pathway csh00910
Class: Metabolism > Energy metabolism

The biological process of the nitrogen cycle is a complex interplay among many microorganisms catalyzing different reactions. In biological world, nitrogen is found in varying oxidation states from nitrate (the most oxidized form) to ammonia (the most reduced form). Gaseous nitrogen cannot be absorbed and used as a nutrient by plants and animals. It must first be converted to ammonia by microorganisms, so that it can enter the ecological chain as part of the nitrogen cycle. The core nitrogen cycle involves four reduction pathways and two oxidation pathways. Nitrogen fixation is the process of reducing atmospheric molecular nitrogen to ammonia, a biologically useful reduced form incorporated into the amino acids and other vital compounds. The ability of fixing atmospheric nitrogen by the nitrogenase enzyme complex is present in restricted prokaryotes (diazotroph). Assimilatory nitrate reduction is the biological conversion of nitrite or nitrate to ammonia. Dissimilatory nitrate reduction includes two different processes: denitrification and dissimilatory nitrate reduction to ammonium. Denitrification is a respiration in which nitrate or nitrite is reduced as a terminal electron acceptor under low oxygen or anoxic conditions. As a consequence, gaseous nitrogen compounds (N2, NO and N2O) are produced to the atmosphere. Denitrifying organisms are found among bacteria, archaea and eukaryotes, but mainly in heterotrophic microorganism. The two oxidation pathways are anammox and nitrification. Anammox (anaerobic ammonium oxidation) is a recently discovered biochemical process of oxidizing ammonium into dinitrogen gas using nitrite as an electron acceptor. It is catabolized in the anammoxosome that is a membrane bound compartment inside the cytoplasm. Planctomycetes (e.g., K. stuttgartiensis), known chemolithoautotroph, performs this anammox process. Nitrification is the biological conversion of ammonia to nitrite or nitrate. Ammonia-oxidizing microorganisms (e.g., Nitrosomonas and Nitrosococcus) oxidize ammonia with oxygen into nitrite and, following this metabolic process, nitrite-oxidizing microorganisms (e.g., Nitrobacter) oxidize nitrite into nitrate under an aerobic condition. These chemolithoautotrophic microorganisms use ammonia or nitrite as a respiratory substance and use electrons from the oxidation of compounds to produce energy.
